Organism: Pleomassaria siparia CBS 279.74. Proteins placed by automatic annotation (unreviewed entries).

Member: tRNA (guanine(46)-N(7))-methyltransferase (EC 2.1.1.33). Genes: TRM8 (K504DRAFT_536123, A0A6G1K1D9)
  guanosine(46) in tRNA + S-adenosyl-L-methionine = N(7)-methylguanosine(46) in tRNA + S-adenosyl-L-homocysteine [RHEA:42708]
Other members. Genes: K504DRAFT_460517 (A0A6G1JYC0)

Pathway: N(7)-methylguanine-tRNA biosynthesis (trna modification) in Pleomassaria siparia CBS 279.74.
